Organism: Asparagus officinalis
Source: MapMan bin assignment (PLAZA 5.0)

Genes assigned to this bin (1):
- evm.TU.AsparagusV1_07.3116.V1.1

MapMan bin: Cell cycle organisation > mitosis and meiosis > chromosome segregation > centromere assembly and maintenance > chromosome passenger complex (CPC) > kinase component beta-AURORA
Identifier: 13.3.2.2.1.1
Parent bin: Cell cycle organisation > mitosis and meiosis > chromosome segregation > centromere assembly and maintenance > chromosome passenger complex (CPC)
